EMBL GEMs Verminephrobacter aporrectodeae subsp tuberculatae At4: Transport, Outer Membrane Porin
Organism: Verminephrobacter aporrectodeae subsp tuberculatae At4
73 reactions and 5 genes.
The model file names no subsystems; reactions are grouped by the subsystem or pathway that their identifiers have in BiGG, VMH, KEGG or MetaCyc, so a group may be only a fragment of its pathway.

reaction | equation | compartment | EC | gene rule | PMID
3PEPTtex: LalaDgluMdap (tripeptide) transport via diffusion (extracellular to periplasm) | L-alanine-D-glutamate-meso-2,6-diaminoheptanedioate [extracellular space] ⇌ L-alanine-D-glutamate-meso-2,6-diaminoheptanedioate [periplasm] | several | - | - | -
4PEPTtex: LalaDgluMdapDala (pentapeptide) transport via diffusion (extracellular to periplasm) | L-alanine-D-glutamate-meso-2,6-diaminoheptanedioate-D-alanine [extracellular space] ⇌ L-alanine-D-glutamate-meso-2,6-diaminoheptanedioate-D-alanine [periplasm] | several | - | - | -
ACtex: Acetate transport via diffusion (extracellular to periplasm) | Acetate [extracellular space] ⇌ Acetate [periplasm] | several | - | WP_010103459.1 or WP_010109732.1 | -
AGMtex: Agmatine transport via diffusion (extracellular to periplasm) | Agmatine [extracellular space] ⇌ Agmatine [periplasm] | several | - | - | -
ALLtex: Allose transport via diffusion (extracellular to periplasm) | D-Allose [extracellular space] ⇌ D-Allose [periplasm] | several | - | - | -
ANHGMtex: GlcNAc-anhMurNAc transport via diffusion (extracellular to periplasm) | N-Acetyl-D-glucosamine(anhydrous)N-Acetylmuramic acid [extracellular space] ⇌ N-Acetyl-D-glucosamine(anhydrous)N-Acetylmuramic acid [periplasm] | several | - | - | -
ASPtex: L-aspartate transport via diffusion (extracellular to periplasm) | L-Aspartate [extracellular space] ⇌ L-Aspartate [periplasm] | several | - | - | -
BUTSO3tex: Butanesulfonate transport via diffusion (extracellular to periplasm) | Butanesulfonate [extracellular space] ⇌ Butanesulfonate [periplasm] | several | - | WP_010103459.1 or WP_010109732.1 | -
BUTtex: Butyrate transport via diffusion (extracellular to periplasm) | Butyrate (n-C4:0) [extracellular space] ⇌ Butyrate (n-C4:0) [periplasm] | several | - | WP_010103459.1 or WP_010109732.1 | -
CD2tex: Cadmium (Cd+2) transport via diffusion (extracellular to periplasm) | Cadmium [extracellular space] ⇌ Cadmium [periplasm] | several | - | WP_010103459.1 or WP_010109732.1 | -
CLBtex: Cellobiose transport transport via diffusion extracellular to periplasm | Cellobiose [extracellular space] ⇌ Cellobiose [periplasm] | several | - | WP_010104804.1 | -
CLBtpp: Cellobiose transport via permease | Cellobiose [periplasm] → Cellobiose [cytosol] | several | - | - | -
CLtex: Chloride (Cl-1) transport via diffusion (extracellular to periplasm) | Chloride [extracellular space] ⇌ Chloride [periplasm] | several | - | WP_010103459.1 or WP_010109732.1 | -
CO2tex: CO2 transport via diffusion (extracellular to periplasm) | CO2 [extracellular space] ⇌ CO2 [periplasm] | several | - | WP_010103459.1 or WP_010109732.1 | -
COBALT2tex: Cobalt (Co+2) transport via diffusion (extracellular to periplasm) | Co2+ [extracellular space] ⇌ Co2+ [periplasm] | several | - | WP_010103459.1 or WP_010109732.1 | -
CRNtex: L-carnitine transport via diffusion (extracellular to periplasm) | L-Carnitine [extracellular space] ⇌ L-Carnitine [periplasm] | several | - | - | -
CU2tex: Copper (Cu+2) transport via diffusion (extracellular to periplasm) | Cu2+ [extracellular space] ⇌ Cu2+ [periplasm] | several | - | WP_010103459.1 or WP_010109732.1 | -
DARBtex: D-arabinose transport via diffusion (extracellular to periplasm) | D Arabinose [extracellular space] ⇌ D Arabinose [periplasm] | several | - | WP_010104804.1 | -
DCAtex: Decanoate transport via diffusion (extracellular to periplasm) | Decanoate (n-C10:0) [extracellular space] ⇌ Decanoate (n-C10:0) [periplasm] | several | - | - | -
ETHSO3tex: Ethanesulfonate transport via diffusion (extracellular to periplasm) | Ethanesulfonate [extracellular space] ⇌ Ethanesulfonate [periplasm] | several | - | WP_010103459.1 or WP_010109732.1 | -
ETOHtex: Ethanol transport via diffusion (extracellular to periplasm) | Ethanol [extracellular space] ⇌ Ethanol [periplasm] | several | - | WP_010103459.1 or WP_010109732.1 | -
FE2tex: Iron (II) transport via diffusion (extracellular to periplasm) | Fe2+ [extracellular space] ⇌ Fe2+ [periplasm] | several | - | WP_010103459.1 or WP_010109732.1 | -
FE3tex: Iron (III) transport via diffusion (extracellular to periplasm) | Fe3+ [extracellular space] ⇌ Fe3+ [periplasm] | several | - | WP_010103459.1 or WP_010109732.1 | -
FORtex: Formate transport via diffusion (extracellular to periplasm) | Formate [extracellular space] ⇌ Formate [periplasm] | several | - | WP_010103459.1 or WP_010109732.1 | -
FUMtex: Fumarate transport via diffusion (extracellular to periplasm) | Fumarate [extracellular space] ⇌ Fumarate [periplasm] | several | - | - | -
GALCTNLtex: L-galactonate transport via diffusion (extracellular to periplasm) | L-Galactonate [extracellular space] ⇌ L-Galactonate [periplasm] | several | - | - | -
GALURtex: D-galacturonate transport via diffusion (extracellular to periplasm) | D-Galacturonate [extracellular space] ⇌ D-Galacturonate [periplasm] | several | - | WP_010103459.1 or WP_010109732.1 | -
GLCtex: Glucose transport via diffusion (extracellular to periplasm) | D-Glucose [extracellular space] ⇌ D-Glucose [periplasm] | several | - | WP_040892441.1 | -
GLCURtex: D-glucuronat transport via diffusion (extracellular to periplasm) | D-Glucuronate [extracellular space] ⇌ D-Glucuronate [periplasm] | several | - | WP_010103459.1 or WP_010109732.1 | -
GLNtex: L-glutamine transport via diffusion (extracellular to periplasm) | L-Glutamine [extracellular space] ⇌ L-Glutamine [periplasm] | several | - | - | -
GLYBtex: Glycine betaine transport via diffusion (extracellular to periplasm) | Glycine betaine [extracellular space] ⇌ Glycine betaine [periplasm] | several | - | - | -
GLYCtex: Glycerol transport via diffusion (extracellular to periplasm) | Glycerol [extracellular space] ⇌ Glycerol [periplasm] | several | - | WP_010103459.1 or WP_010109732.1 | -
GTHRDtex: Glutathione transport via diffusion (extracellular to periplasm) | Reduced glutathione [extracellular space] ⇌ Reduced glutathione [periplasm] | several | - | - | -
H2Otex: H2O transport via diffusion (extracellular to periplasm) | H2O [extracellular space] ⇌ H2O [periplasm] | several | - | WP_010099675.1 or WP_010103459.1 or WP_010109732.1 (can also be spontaneous) | -
H2tex: Hydrogen transport via diffusion (extracellular to periplasm) | H2 [extracellular space] ⇌ H2 [periplasm] | several | - | WP_010103459.1 or WP_010109732.1 | -
Htex: Proton transport via diffusion (extracellular to periplasm) | H+ [extracellular space] ⇌ H+ [periplasm] | several | - | WP_010103459.1 or WP_010109732.1 | -
HXAtex: Hexanoate transport via diffusion (extracellular to periplasm) | Hexanoate (n-C6:0) [extracellular space] ⇌ Hexanoate (n-C6:0) [periplasm] | several | - | - | -
HYXNtex: Hypoxanthine transport via diffusion (extracellular to periplasm) | Hypoxanthine [extracellular space] ⇌ Hypoxanthine [periplasm] | several | - | WP_010103459.1 or WP_010109732.1 | -
ILEtex: L-isoleucine transport via diffusion (extracellular to periplasm) | L-Isoleucine [extracellular space] ⇌ L-Isoleucine [periplasm] | several | - | WP_010103459.1 or WP_010109732.1 | -
INDOLEtex: Indole transport via diffusion (extracellular to periplasm) | Indole [extracellular space] ⇌ Indole [periplasm] | several | - | - | -
ISETACtex: Isethionate transport via diffusion (extracellular to periplasm) | Isethionic acid [extracellular space] ⇌ Isethionic acid [periplasm] | several | - | WP_010103459.1 or WP_010109732.1 | -
Ktex: Potassium transport via diffusion (extracellular to periplasm) | Potassium [extracellular space] ⇌ Potassium [periplasm] | several | - | WP_010103459.1 or WP_010109732.1 | -
LEUtex: L-leucine transport via diffusion (extracellular to periplasm) | L-Leucine [extracellular space] ⇌ L-Leucine [periplasm] | several | - | WP_010103459.1 or WP_010109732.1 | -
LYStex: L-lysine transport via diffusion (extracellular to periplasm) | L-Lysine [extracellular space] ⇌ L-Lysine [periplasm] | several | - | WP_010103459.1 or WP_010109732.1 | -
MALDtex: D-Malate transport via diffusion (extracellular to periplasm) | D-Malate [extracellular space] ⇌ D-Malate [periplasm] | several | - | - | -
MEOHtex: Methanol transport via diffusion (extracellular to periplasm) | Methanol [extracellular space] ⇌ Methanol [periplasm] | several | - | WP_010103459.1 or WP_010109732.1 | -
MG2tex: Magnesium (Mg+2) transport via diffusion (extracellular to periplasm) | Magnesium [extracellular space] ⇌ Magnesium [periplasm] | several | - | WP_010103459.1 or WP_010109732.1 | -
MNtex: Manganese (Mn+2) transport via diffusion (extracellular to periplasm) | Mn2+ [extracellular space] ⇌ Mn2+ [periplasm] | several | - | WP_010103459.1 or WP_010109732.1 | -
MOBDtex: Molybdate transport via diffusion (extracellular to periplasm) | Molybdate [extracellular space] ⇌ Molybdate [periplasm] | several | - | WP_010103459.1 or WP_010109732.1 | -
MSO3tex: Methanesulfonate transport via diffusion (extracellular to periplasm) | Methanesulfonate [extracellular space] ⇌ Methanesulfonate [periplasm] | several | - | WP_010103459.1 or WP_010109732.1 | -
NAtex: Sodium transport via diffusion (extracellular to periplasm) | Sodium [extracellular space] ⇌ Sodium [periplasm] | several | - | WP_010103459.1 or WP_010109732.1 | -
NH4tex: Ammonia transport via diffusion (extracellular to periplasm) | Ammonium [extracellular space] ⇌ Ammonium [periplasm] | several | - | WP_010103459.1 or WP_010109732.1 (can also be spontaneous) | -
NI2tex: Nickel transport via diffusion (extracellular to periplasm) | Nickel [extracellular space] ⇌ Nickel [periplasm] | several | - | WP_010103459.1 or WP_010109732.1 | -
NO2tex: Nitrite transport via diffusion (extracellular to periplasm) | Nitrite [extracellular space] ⇌ Nitrite [periplasm] | several | - | WP_010103459.1 or WP_010109732.1 | -
NO3tex: Nitrate transport via diffusion (extracellular to periplasm) | Nitrate [extracellular space] ⇌ Nitrate [periplasm] | several | - | WP_010103459.1 or WP_010109732.1 | -
OAAtex: Oxaloacetate transport via diffusion extracellular to periplasm | Oxaloacetate [extracellular space] ⇌ Oxaloacetate [periplasm] | several | 5.3.2.2 | - | -
OCTAtex: Octanoate transport via diffusion (extracellular to periplasm) | Octanoate (n-C8:0) [extracellular space] ⇌ Octanoate (n-C8:0) [periplasm] | several | - | - | -
ORNtex: Ornithine transport via diffusion (extracellular to periplasm) | Ornithine [extracellular space] ⇌ Ornithine [periplasm] | several | - | - | -
OROTtex: Orotate transport via diffusion (extracellular to periplasm) | Orotate [extracellular space] ⇌ Orotate [periplasm] | several | - | - | -
PItex: Phosphate transport via diffusion (extracellular to periplasm) | Phosphate [extracellular space] ⇌ Phosphate [periplasm] | several | - | WP_010103459.1 or WP_010109732.1 | -
PNTOtex: Pantothenate transport via diffusion (extracellular to periplasm) | (R)-Pantothenate [extracellular space] ⇌ (R)-Pantothenate [periplasm] | several | - | - | -
PPAtex: Propionate transport via diffusion | Propionate (n-C3:0) [extracellular space] ⇌ Propionate (n-C3:0) [periplasm] | several | - | WP_010103459.1 or WP_010109732.1 | -
PROGLYtex: L-Prolinylglycine transport via diffusion (extracellular to periplasm) | L-Prolinylglycine [extracellular space] ⇌ L-Prolinylglycine [periplasm] | several | - | - | -
PYRtex: Pyruvate transport via diffusion (extracellular to periplasm) | Pyruvate [extracellular space] ⇌ Pyruvate [periplasm] | several | - | WP_010103459.1 or WP_010109732.1 | -
RIBtex: Ribose transport via diffusion (extracellular to periplasm) | D-Ribose [extracellular space] ⇌ D-Ribose [periplasm] | several | - | - | -
SKMtex: Shikimate transport via diffusion (extracellular to periplasm) | Shikimate [extracellular space] ⇌ Shikimate [periplasm] | several | - | - | -
SO3tex: Sulfite transport via diffusion (extracellular to periplasm) | Sulfite [extracellular space] ⇌ Sulfite [periplasm] | several | - | WP_010103459.1 or WP_010109732.1 | -
SO4tex: Sulfate transport via diffusion (extracellular to periplasm) | Sulfate [extracellular space] ⇌ Sulfate [periplasm] | several | - | WP_010103459.1 or WP_010109732.1 | -
SUCCtex: Succinate transport via diffusion (extracellular to periplasm) | Succinate [extracellular space] ⇌ Succinate [periplasm] | several | - | - | -
TAURtex: Taurine transport via diffusion (extracellular to periplasm) | Taurine [extracellular space] ⇌ Taurine [periplasm] | several | - | WP_010103459.1 or WP_010109732.1 | -
TSULtex: Thiosulfate transport via diffusion (extracellular to periplasm) | Thiosulfate [extracellular space] ⇌ Thiosulfate [periplasm] | several | - | WP_010103459.1 or WP_010109732.1 | -
VALtex: L-valine transport via diffusion (extracellular to periplasm) | L-Valine [extracellular space] ⇌ L-Valine [periplasm] | several | - | WP_010103459.1 or WP_010109732.1 | -
Zn2tex: Zinc (Zn+2) transport via diffusion (extracellular to periplasm) | Zinc [extracellular space] ⇌ Zinc [periplasm] | several | - | WP_010103459.1 or WP_010109732.1 | -

Genes: WP_010103459.1, WP_010109732.1, WP_010104804.1, WP_040892441.1, WP_010099675.1